MapMan bin: Protein homeostasis > ubiquitin-proteasome system > ubiquitin-fold protein deconjugation > ubiquitin deconjugation > UBP deubiquitinase activities > deubiquitinase (UBP22)
Species: Elaeis guineensis
Database: MapMan bin assignment (PLAZA 5.0)
Identifier: 19.2.3.1.1.7
Parent bin: Protein homeostasis > ubiquitin-proteasome system > ubiquitin-fold protein deconjugation > ubiquitin deconjugation > UBP deubiquitinase activities

Genes assigned to this bin (5):
- p5.00_sc00005_p0012
- p5.00_sc00037_p0052
- p5.00_sc00080_p0056
- p5.00_sc00264_p0001
- p5.00_sc00376_p0002
